# Cell division > DNA replication > organelle machinery > type-Ia DNA topoisomerase

Organism: Oryza sativa Japonica Group
Source: MapMan bin assignment (MapMan store resource 541)

Genes assigned to this bin (1):
- LOC9271035 (uncharacterized LOC9271035)

Identifier: 13.1.6.4
Parent bin: Cell division > DNA replication > organelle machinery
